Organism: Geodermatophilus normandii. Proteins placed by automatic annotation (unreviewed entries).

Sub-pathway: 4-methyl-5-(2-phosphoethyl)-thiazole from 5-(2-hydroxyethyl)-4-methylthiazole
Step 1 of 1: hydroxyethylthiazole kinase (EC 2.7.1.50). Genes: thiM (JD79_01240, A0A317QH17)
  5-(2-hydroxyethyl)-4-methylthiazole + ATP = 4-methyl-5-(2-phosphooxyethyl)-thiazole + ADP + H(+) [RHEA:24212]

Sub-pathway: thiamine phosphate from 4-amino-2-methyl-5-diphosphomethylpyrimidine and 4-methyl-5-(2-phosphoethyl)-thiazole
Step 1 of 1: thiamine phosphate synthase (EC 2.5.1.3). Genes: thiE (JD79_01239, A0A317QGI2)
  2-[(2R,5Z)-2-carboxy-4-methylthiazol-5(2H)-ylidene]ethyl phosphate + 4-amino-2-methyl-5-(diphosphooxymethyl)pyrimidine + 2 H(+) = thiamine phosphate + CO2 + diphosphate [RHEA:47844]
  4-methyl-5-(2-phosphooxyethyl)-thiazole + 4-amino-2-methyl-5-(diphosphooxymethyl)pyrimidine + H(+) = thiamine phosphate + diphosphate [RHEA:22328]
  2-(2-carboxy-4-methylthiazol-5-yl)ethyl phosphate + 4-amino-2-methyl-5-(diphosphooxymethyl)pyrimidine + 2 H(+) = thiamine phosphate + CO2 + diphosphate [RHEA:47848]

Sub-pathway: thiamine diphosphate from thiamine phosphate
Step 1 of 1: thiamine-phosphate kinase (EC 2.7.4.16). Genes: thiL (JD79_02385, A0A317QKF1)
  thiamine phosphate + ATP = thiamine diphosphate + ADP [RHEA:15913]

Not placed at a step:
Member: glycine oxidase (EC 1.4.3.19). Genes: JD79_01246 (A0A317QEB6)
  glycine + O2 + H2O = glyoxylate + H2O2 + NH4(+) [RHEA:11532]
Member: thiazole synthase (EC 2.8.1.10). Genes: thiG (JD79_01248, A0A317QKD0)
  [ThiS sulfur-carrier protein]-C-terminal-Gly-aminoethanethioate + 2-iminoacetate + 1-deoxy-D-xylulose 5-phosphate = [ThiS sulfur-carrier protein]-C-terminal Gly-Gly + 2-[(2R,5Z)-2-carboxy-4-methylthiazol-5(2H)-ylidene]ethyl phosphate + 2 H2O + H(+) [RHEA:26297]
Member: aminopyrimidine aminohydrolase (EC 3.5.99.2). Genes: JD79_01243 (A0A317QHG7)
  4-amino-5-aminomethyl-2-methylpyrimidine + H2O = 4-amino-5-hydroxymethyl-2-methylpyrimidine + NH4(+) [RHEA:31799]
  thiamine + H2O = 5-(2-hydroxyethyl)-4-methylthiazole + 4-amino-5-hydroxymethyl-2-methylpyrimidine + H(+) [RHEA:17509]

Pathway: thiamine diphosphate biosynthesis (cofactor biosynthesis) in Geodermatophilus normandii.
